Organism: Paucilactobacillus oligofermentans DSM 15707, genome GCF_900015005.1 (Bacilli); 1 of 2 orthologous groups of one pathway present.

- AsnB, Asparagine synthetase B (glutamine-hydrolyzing) (COG0367; EC 6.3.5.4): LACOL_RS08830 (WP_057890240.1, 619 aa)
  L-aspartate + L-glutamine + ATP + H2O = L-asparagine + L-glutamate + AMP + diphosphate + H(+)
Not found in this genome: AsnA (COG2502)

Pathway or system: Asparagine biosynthesis.
